Pathway: Non-homologous end-joining - Streptomyces anulatus
KEGG pathway sanl03450
Organism: Streptomyces anulatus (Prokaryotes > Bacteria > Actinomycetota > Streptomyces)
Genes are placed on KEGG's reference pathway by orthology. The organism may not use every step.
Only part of this genome's gene assignments is listed here.
Class: Genetic Information Processing > Replication and repair

## Genes
KZO11_01320: ATP-dependent DNA ligase [K01971; EC 6.5.1.1]
ligD (KZO11_26030): non-homologous end-joining DNA ligase [K01971; EC 6.5.1.1]
